7,8-dihydroneopterin triphosphate biosynthesis in Aurantimonas aggregata

Class: Cofactor biosynthesis. Proteins placed by automatic annotation (unreviewed entries).

Sub-pathway: 7,8-dihydroneopterin triphosphate from GTP
Step 1 of 1: GTP cyclohydrolase I (EC 3.5.4.16). Genes: folE (GTW51_15355, A0A6L9MJR9)
  GTP + H2O = 7,8-dihydroneopterin 3'-triphosphate + formate + H(+) [RHEA:17473]
